Pyridoxal 5'-phosphate salvage in Kushneria avicenniae

Class: Cofactor metabolism. Proteins placed by automatic annotation (unreviewed entries).

Sub-pathway: pyridoxal 5'-phosphate from pyridoxine 5'-phosphate
Step 1 of 1: pyridoxal 5'-phosphate synthase (EC 1.4.3.5). Genes: pdxH (SAMN05421848_0167, A0A1I1FK16)
  pyridoxine 5'-phosphate + O2 = pyridoxal 5'-phosphate + H2O2 [RHEA:15149]
  pyridoxamine 5'-phosphate + O2 + H2O = pyridoxal 5'-phosphate + H2O2 + NH4(+) [RHEA:15817]
